Type II secretion/Type IV pili in Frischella perrara PEB0191

Genome GCF_000807275.1 (Gammaproteobacteria); 11 of 27 orthologous groups present.

- FimT, Type IV pilus assembly protein FimT or FimU (COG4970): FPB0191_RS07715 (WP_039105130.1, 160 aa)
- GspE, Type II secretion system/type IV pilus assembly ATPase GspE/PulE/PilB (COG2804): FPB0191_RS02390 (WP_052236703.1, 389 aa)
- GspF, Type II secretion system/type IV pilus membrane platform protein GspF/PulF/PilC (COG1459): FPB0191_RS02385 (WP_162485147.1, 391 aa)
- GspM, Type II secretion system/type IV pilus alignment protein GspM/PulM/PilN (COG3166): FPB0191_RS08330 (WP_039105292.1, 342 aa)
- GspO, Type II secretion system/type IV prepilin peptidase GspO/PulO/PilD (COG1989): FPB0191_RS02380 (WP_039103734.1, 258 aa)
- ComE, Type II secretion system/DNA uptake membrane channel ComE/HofQ (COG4796): FPB0191_RS08315 (WP_052236885.1, 422 aa)
- PulJ, Type II secretion system protein PulJ/XcpW (COG4795): FPB0191_RS07710 (WP_039105128.1, 185 aa)
- PilA, Type IV pilus major pilin PilA (COG4969): FPB0191_RS02395 (WP_052236704.1, 151 aa)
- PilF, Type IV pilus assembly pilotin PilF, contains TPR repeats (COG3063): FPB0191_RS11815 (WP_052236941.1, 212 aa)
- PilT, Type IV pilus retraction ATPase PilT/PilU (COG2805): FPB0191_RS06210 (WP_052236826.1, 315 aa)
- PilV, Type IV pilus minor pilin/pseudopilin PilV (COG4967): FPB0191_RS07700 (WP_039105124.1, 104 aa)
Not found in this genome: EpsS (COG6003), GspC (COG3031), GspD (COG1450), GspL (COG4972), GspN (COG6001), GspO (COG2165), GspS (COG6002), PilO (COG3167), FimV (COG3170), PilE (COG4968), PilJ (COG6004), PilW (COG4966), PilX (COG4726), PilY1 (COG3419), PilX2 (COG6006), PilY2 (COG6005)
